One subsystem of Gut microbiome atlas model msp_0622, a genome-scale metabolic model of unclassified Christensenellaceae-Catabacteriaceae (metagenomic species pangenome msp_0622): 13 reactions.
The model file names no subsystems; reactions are grouped by the subsystem or pathway that their identifiers have in BiGG, VMH, KEGG or MetaCyc, so a group may be only a fragment of its pathway.

reaction | equation | compartment | EC | gene rule | PMID
L-Glutamate:NADP+ oxidoreductase (deaminating) | NADPH + NH3 + 2-Oxoglutarate + H+ → H2O + NADP + L-Glutamate | cytosol | 1.4.1.3, 1.4.1.4 | - | -
L-Glutamate:ammonia ligase (ADP-forming) | ATP + NH3 + L-Glutamate → ADP + Phosphate + L-Glutamine + H+ | cytosol | 6.3.1.2 | - | -
L-Glutamate:NADP+ oxidoreductase (transaminating) | NADPH + 2-Oxoglutarate + L-Glutamine + H+ → NADP + 2 L-Glutamate | cytosol | 1.4.1.13 | - | -
L-Alanine:2-oxoglutarate aminotransferase | 2-Oxoglutarate + L-Alanine ⇌ Pyruvate + L-Glutamate | cytosol | 2.6.1.2 | - | -
L-Aspartate:2-oxoglutarate aminotransferase | 2-Oxoglutarate + L-Aspartate ⇌ L-Glutamate + Oxaloacetate | cytosol | 2.6.1.1 | - | -
4-Aminobutanoate:2-oxoglutarate aminotransferase | 2-Oxoglutarate + GABA ⇌ L-Glutamate + 4-Oxobutanoate | cytosol | 2.6.1.19 | - | -
L-Glutamine amidohydrolase | H2O + L-Glutamine → NH3 + L-Glutamate | cytosol | 3.5.1.2, 3.5.1.38, 6.3.5.5 | - | -
L-aspartate:L-glutamine amido-ligase (AMP-forming) | H2O + ATP + L-Aspartate + L-Glutamine → PPi + AMP + L-Glutamate + L-Asparagine | cytosol | 6.3.5.4 | - | -
L-Asparagine amidohydrolase | H2O + L-Asparagine → NH3 + L-Aspartate | cytosol | 3.5.1.1, 3.5.1.38 | - | -
L-Aspartate:ammonia ligase (AMP-forming) | ATP + NH3 + L-Aspartate → PPi + AMP + L-Asparagine | cytosol | 6.3.1.1 | - | -
L-Citrulline:L-aspartate ligase (AMP-forming) | ATP + L-Aspartate + Citrulline ⇌ PPi + AMP + L-Argininosuccinate | cytosol | 6.3.4.5 | - | -
N-(L-Argininosuccinate) arginie-lyase | L-Argininosuccinate → L-Arginine + Fumarate | cytosol | 4.3.2.1 | - | -
L-Glutamine:D-fructose-6-phosphate aminotransferase (hexose | L-Glutamine + D-fructose-6-phosphate → L-Glutamate + D-Glucosamine phosphate | cytosol | 2.6.1.16 | - | -

Subsystem: Alanine, aspartate and glutamate metabolism